Organism: Chlamydomonas reinhardtii
Source: MapMan bin assignment (PLAZA 5.0)

Genes assigned to this bin (1):
- CHLRE_16g663100v5 (uncharacterized protein)

MapMan bin: Protein modification > glycosylation > N-linked glycosylation > dolichol-phosphate-linked oligosaccharide precursor assembly > UDP-N-acetylglucosamine-phosphate transferase (ALG7)
Identifier: 18.1.1.4.1
Parent bin: Protein modification > glycosylation > N-linked glycosylation > dolichol-phosphate-linked oligosaccharide precursor assembly
